Pentose phosphate pathway in Propionibacterium acidifaciens F0233
Subsystem of AGORA2 Propionibacterium acidifaciens F0233, a genome-scale metabolic model of Propionibacterium acidifaciens F0233, version 2.01. It holds 20 reactions and 22 genes.
Reactions are grouped by the subsystem they have in other AGORA2 strains.

1. Deoxyribokinase, EC 2.7.1.15
   ATP + 2-deoxy-D-ribose => 2-deoxy-D-ribose 5-phosphate(2-) + ADP + H+  (cytoplasm)
   Genes: HMPREF0682_RS06635

2. 2-dehydro-3-deoxy-D-gluconate-6-phosphate, EC 4.1.2.14
   2-Dehydro-3-deoxy-D-gluconate 6-phosphate <=> Glyceraldehyde 3-phosphate + Pyruvate  (cytoplasm)
   Genes: HMPREF0682_RS01185 and HMPREF0682_RS01185

3. Transaldolase, EC 2.2.1.2
   Glyceraldehyde 3-phosphate + Sedoheptulose 7-phosphate <=> D-Erythrose 4-phosphate + D-Fructose 6-phosphate  (cytoplasm)
   Genes: HMPREF0682_RS01680 or HMPREF0682_RS07330

4. Sedoheptulose 1,7-bisphosphate D-glyceraldehyde-3-phosphate-lyase, EC 4.1.2.13
   Sedoheptulose 1,7-bisphosphate <=> Dihydroxyacetone phosphate + D-Erythrose 4-phosphate  (cytoplasm)
   Genes: HMPREF0682_RS04885 or HMPREF0682_RS12400 or HMPREF0682_RS05590

5. Transketolase, EC 2.2.1.1
   D-Erythrose 4-phosphate + D-xylulose 5-phosphate(2-) <=> D-Fructose 6-phosphate + Glyceraldehyde 3-phosphate  (cytoplasm)
   Genes: HMPREF0682_RS10910 or HMPREF0682_RS10280 or HMPREF0682_RS10275

6. Transketolase, EC 2.2.1.1
   alpha-D-Ribose 5-phosphate + D-xylulose 5-phosphate(2-) <=> Glyceraldehyde 3-phosphate + Sedoheptulose 7-phosphate  (cytoplasm)
   Genes: HMPREF0682_RS10910 or HMPREF0682_RS10280 or HMPREF0682_RS10275

7. ATPSedoheptulose 7-phosphate 1-phosphotransferase, EC 2.7.1.11
   ATP + Sedoheptulose 7-phosphate => ADP + H+ + Sedoheptulose 1,7-bisphosphate  (cytoplasm)
   Genes: HMPREF0682_RS09735

8. beta-D-Glucose-6-phosphateNADP+ 1-oxoreductase, EC 1.1.1.49
   beta-D-glucose 6-phosphate + NADP+ <=> 6-phospho-D-glucono-1,5-lactone + H+ + NADPH  (cytoplasm)
   Genes: HMPREF0682_RS07775

9. Glucose 6-Phosphate Dehydrogenase, EC 1.1.1.363, 1.1.1.49
   D-Glucose 6-phosphate + NADP+ <=> 6-phospho-D-glucono-1,5-lactone + H+ + NADPH  (cytoplasm)
   Genes: HMPREF0682_RS07775

10. 6-Phosphogluconolactonase, EC 3.1.1.31
   6-phospho-D-glucono-1,5-lactone + H2O => 6-Phospho-D-gluconate + H+  (cytoplasm)
   Genes: HMPREF0682_RS07765

11. Phosphogluconate Dehydrogenase, EC 1.1.1.351, 1.1.1.44
   6-Phospho-D-gluconate + NADP+ => CO2 + NADPH + D-ribulose 5-phosphate(2-)  (cytoplasm)
   Genes: HMPREF0682_RS10510

12. Ribulose 5-Phosphate 3-Epimerase, EC 5.1.3.1
   D-ribulose 5-phosphate(2-) <=> D-xylulose 5-phosphate(2-)  (cytoplasm)
   Genes: HMPREF0682_RS10855

13. Ribose-5-Phosphate Isomerase, EC 5.3.1.6
   alpha-D-Ribose 5-phosphate <=> D-ribulose 5-phosphate(2-)  (cytoplasm)
   Genes: HMPREF0682_RS05065 or HMPREF0682_RS11685

14. phosphogluconate dehydrogenase, NAD-dependent
   6-Phospho-D-gluconate + NAD+ => CO2 + NADH + D-ribulose 5-phosphate(2-)  (cytoplasm)
   Genes: HMPREF0682_RS10510

15. L-idonate 5-dehydrogenase, EC 1.1.1.264
   5-Dehydro-D-gluconate + H+ + NADH <=> L-Idonate + NAD+  (cytoplasm)
   Genes: HMPREF0682_RS01285

16. L-indonate 5-dehydrogenase (NADP), EC 1.1.1.264
   5-Dehydro-D-gluconate + H+ + NADPH => L-Idonate + NADP+  (cytoplasm)
   Genes: HMPREF0682_RS01285

17. Ribokinase, EC 2.7.1.15
   ATP + D-ribose => ADP + H+ + alpha-D-Ribose 5-phosphate  (cytoplasm)
   Genes: HMPREF0682_RS06635

18. Phosphoribosylpyrophosphate Synthetase, EC 2.7.6.1
   ATP + alpha-D-Ribose 5-phosphate <=> AMP + H+ + 5-Phospho-alpha-D-ribose 1-diphosphate  (cytoplasm)
   Genes: HMPREF0682_RS02220 or HMPREF0682_RS01390

19. D-Ribulokinase, EC 2.7.1.47
   ATP + D-ribulose => ADP + H+ + D-ribulose 5-phosphate(2-)  (cytoplasm)
   Genes: HMPREF0682_RS00225 or HMPREF0682_RS09605

20. L-ribulokinase (L-ribulose), EC 2.7.1.16
   ATP + L-Ribulose => ADP + H+ + L-Ribulose 5-phosphate  (cytoplasm)
   Genes: HMPREF0682_RS09605 or HMPREF0682_RS00225